Organism: Rudaeicoccus suwonensis. Proteins placed by automatic annotation (unreviewed entries).

Sub-pathway: D-glyceraldehyde 3-phosphate and beta-D-fructose 6-phosphate from D-ribose 5-phosphate and D-xylulose 5-phosphate (non-oxidative stage)
Step 2 of 3: transaldolase (EC 2.2.1.2). Genes: tal (BKA23_1503, A0A561EAS6)
  D-sedoheptulose 7-phosphate + D-glyceraldehyde 3-phosphate = D-erythrose 4-phosphate + beta-D-fructose 6-phosphate [RHEA:17053]

Sub-pathway: D-ribulose 5-phosphate from D-glucose 6-phosphate (oxidative stage)
Step 1 of 3: glucose-6-phosphate dehydrogenase (NADP(+)) (EC 1.1.1.49); glucose-6-phosphate dehydrogenase [NAD(P)(+)] (EC 1.1.1.363). Genes: zwf (BKA23_1501, A0A561EAN9)
  D-glucose 6-phosphate + NADP(+) = 6-phospho-D-glucono-1,5-lactone + NADPH + H(+) [RHEA:15841]
Step 2 of 3: 6-phosphogluconolactonase (EC 3.1.1.31). Genes: pgl (BKA23_1499, A0A561EAP4)
  6-phospho-D-glucono-1,5-lactone + H2O = 6-phospho-D-gluconate + H(+) [RHEA:12556]

Pathway: pentose phosphate pathway (carbohydrate degradation) in Rudaeicoccus suwonensis.
